# Nutrient uptake > metal homeostasis > iron

Organism: Eucalyptus grandis
Source: MapMan bin assignment (PLAZA 5.0)

Nutrient uptake > metal homeostasis > iron > regulation (22):
- Eucgr.H02398
- LOC104414080 (transcription factor bHLH18)
- LOC104414081 (transcription factor bHLH19)
- LOC104414082 (transcription factor bHLH18)
- LOC104414395 (transcription factor ORG2)
- LOC104416928 (transcription factor NAI1)
- LOC104416930 (transcription factor bHLH19)
- LOC104416931 (transcription factor NAI1)
- LOC104416934 (transcription factor bHLH25)
- LOC104418401 (transcription factor bHLH18)
- LOC104419544 (transcription factor bHLH47)
- LOC104419656 (transcription factor bHLH121)
- LOC104420810 (transcription factor bHLH18)
- LOC104421763 (zinc finger protein BRUTUS)
- LOC104424817 (transcription factor ILR3)
- LOC104425363 (transcription factor ORG2)
- LOC104434051 (transcription factor FER-LIKE IRON DEFICIENCY-INDUCED TRANSCRIPTION FACTOR)
- LOC104435991 (RING-H2 finger protein ATL56)
- LOC104450204 (transcription factor ILR3)
- LOC104453406 (transcription factor bHLH121)
- LOC104453778 (zinc finger protein BRUTUS)
- LOC104456111 (transcription factor bHLH104)

Nutrient uptake > metal homeostasis > iron > chelation-based strategy uptake (18):
LOC104414670, LOC104416275, LOC104419125, LOC104421899, LOC104424232, LOC104424234, LOC104424537, LOC104425875, LOC104425876, LOC104425877, LOC104427664, LOC104428248, LOC104434284, LOC104434285, LOC104437505, LOC104441616, LOC104455766, LOC104456433

Nutrient uptake > metal homeostasis > iron > iron storage (9):
- LOC104421046 (ferritin-3, chloroplastic)
- LOC104435433 (vacuolar iron transporter 1)
- LOC104431141 (vacuolar iron transporter 1-like)
- LOC104433052 (vacuolar iron transporter 1-like)
- LOC104454419 (ferritin-3, chloroplastic)
- Eucgr.L02831
- LOC104445927 (uncharacterized LOC104445927)
- Eucgr.K02961
- LOC104445131 (protein TIC 21, chloroplastic)

Nutrient uptake > metal homeostasis > iron > long-distance iron transport (13):
- LOC104427713 (solute carrier family 40 member 2)
- LOC104421722 (hippocampus abundant transcript-like protein 1)
- LOC104427612 (solute carrier family 40 member 2)
- LOC104445285 (protein DETOXIFICATION 42)
- LOC104421723 (hippocampus abundant transcript-like protein 1)
- LOC104454660 (protein DETOXIFICATION 43)
- LOC104427209 (solute carrier family 40 member 2)
- LOC104427512 (solute carrier family 40 member 2)
- LOC104421517 (protein DETOXIFICATION 42)
- LOC104454105 (hippocampus abundant transcript-like protein 1)
- LOC104418982 (tetracycline resistance protein, class H)
- LOC104454656 (protein DETOXIFICATION 43)
- LOC104448884 (hippocampus abundant transcript-like protein 1)

Identifier: 25.4.2
Parent bin: Nutrient uptake > metal homeostasis
Child terms with annotated genes: Nutrient uptake > metal homeostasis > iron > regulation (22); Nutrient uptake > metal homeostasis > iron > chelation-based strategy uptake (18); Nutrient uptake > metal homeostasis > iron > iron storage (9); Nutrient uptake > metal homeostasis > iron > long-distance iron transport (13)
